One subsystem of AGORA2 Bacteroides stercoris ERR2230124, a genome-scale metabolic model of Bacteroides stercoris ERR2230124, version 2.01: 12 reactions and 8 genes.

reaction | equation | compartment | EC | gene rule | PMID
1-deoxy-D-xylulose 5-phosphate synthase | Glyceraldehyde 3-phosphate + H+ + Pyruvate → CO2 + 1-deoxy-D-xylulose 5-phosphate | cytosol | 4.1.3.37 | ERR2230124.contigs.RAST.CDS.402 or ERR2230124.contigs.RAST.CDS.1102 | -
1-deoxy-D-xylulose reductoisomerase, reversible | 1-deoxy-D-xylulose 5-phosphate + H+ + NADPH ⇌ 2-C-methyl-D-erythritol 4-phosphate + NADP+ | cytosol | 1.1.1.267 | ERR2230124.contigs.RAST.CDS.3313 | -
2-C-methyl-D-erythritol 4-phosphate cytidylyltransferase | 2-C-methyl-D-erythritol 4-phosphate + CTP + H+ → 4-(cytidine 5-diphospho)-2-C-methyl-D-erythritol + Diphosphate | cytosol | 2.7.7.60 | ERR2230124.contigs.RAST.CDS.3024 | -
4-(cytidine 5-diphospho)-2-C-methyl-D-erythritol kinase | 4-(cytidine 5-diphospho)-2-C-methyl-D-erythritol + ATP → 2-phospho-4-(cytidine 5-diphospho)-2-C-methyl-D-erythritol + ADP + H+ | cytosol | 2.7.1.148 | ERR2230124.contigs.RAST.CDS.793 | -
2-C-methyl-D-erythritol 2,4-cyclodiphosphate synthase | 2-phospho-4-(cytidine 5-diphospho)-2-C-methyl-D-erythritol → 2-C-methyl-D-erythritol 2,4-cyclodiphosphate + CMP | cytosol | 4.6.1.12 | ERR2230124.contigs.RAST.CDS.3092 | -
2C-methyl-D-erythritol 2,4 cyclodiphosphate dehydratase | 2-C-methyl-D-erythritol 2,4-cyclodiphosphate + NADH → 1-hydroxy-2-methyl-2-(E)-butenyl 4-diphosphate + H2O + NAD+ | cytosol | 1.17.7.1 | ERR2230124.contigs.RAST.CDS.952 | -
1-hydroxy-2-methyl-2-(E)-butenyl 4-diphosphate reductase (dmpp) | 1-hydroxy-2-methyl-2-(E)-butenyl 4-diphosphate + H+ + NADH → Dimethylallyl diphosphate + H2O + NAD+ | cytosol | 1.17.1.2 | ERR2230124.contigs.RAST.CDS.3254 | -
4-hydroxy-3-methylbut-2-enyl diphosphate reductase (NADP), reversible | 1-hydroxy-2-methyl-2-(E)-butenyl 4-diphosphate + H+ + NADPH ⇌ Dimethylallyl diphosphate + H2O + NADP+ | cytosol | 1.17.1.2 | ERR2230124.contigs.RAST.CDS.3254 | -
1-hydroxy-2-methyl-2-(E)-butenyl 4-diphosphate reductase (ipdp) | 1-hydroxy-2-methyl-2-(E)-butenyl 4-diphosphate + H+ + NADH → H2O + Isopentenyl diphosphate + NAD+ | cytosol | 1.17.1.2 | ERR2230124.contigs.RAST.CDS.3254 | -
all-trans-Heptaprenyltransferase | all-trans-Heptaprenyl diphosphate + Isopentenyl diphosphate → all-trans-Octaprenyl diphosphate + Diphosphate | cytosol | 2.5.1.90 | - | -
prenyl transferase | Farnesyl diphosphate + 4 Isopentenyl diphosphate → all-trans-Heptaprenyl diphosphate + 4 Diphosphate | cytosol | 2.5.1.30 | - | -
isopentenyl-diphosphateNAD(P)+ oxidoreductase | 1-hydroxy-2-methyl-2-(E)-butenyl 4-diphosphate + H+ + NADPH → H2O + Isopentenyl diphosphate + NADP+ | cytosol | 1.17.1.2 | ERR2230124.contigs.RAST.CDS.3254 | -

Genes: ERR2230124.contigs.RAST.CDS.793, ERR2230124.contigs.RAST.CDS.3254, ERR2230124.contigs.RAST.CDS.3313, ERR2230124.contigs.RAST.CDS.402, ERR2230124.contigs.RAST.CDS.1102, ERR2230124.contigs.RAST.CDS.952, ERR2230124.contigs.RAST.CDS.3092, ERR2230124.contigs.RAST.CDS.3024

Subsystem: Terpenoid backbone biosynthesis